Organism: Cellulophaga lytica DSM 7489. Proteins placed by automatic annotation (unreviewed entries).

Sub-pathway: (S)-3-hydroxy-3-methylglutaryl-CoA from (R)-mevalonate
Step 1 of 1: hydroxymethylglutaryl-CoA reductase (EC 1.1.1.88). Genes: Celly_0794 (F0RCE9)
  (R)-mevalonate + 2 NAD(+) + CoA = (3S)-3-hydroxy-3-methylglutaryl-CoA + 2 NADH + 2 H(+) [RHEA:14833]

Pathway: (R)-mevalonate degradation (metabolic intermediate metabolism) in Cellulophaga lytica DSM 7489.
